# FGFR4
Organism: Homo sapiens
Modification: phosphorylation
Evidence: text mining, prediction, high-throughput screens or automatic expansion of pathway diagrams; not curated as such by hand; the effect may be indirect
Protein name: Fibroblast growth factor receptor 4

Proteins and sites reported downstream:
1. BMX: Tyr216 [PhosphoNetworks]
2. CTTN: Tyr141 [PhosphoNetworks]; Tyr178 [PhosphoNetworks]; Tyr215 [PhosphoNetworks]
3. FGFR4: Tyr719 [Reactome]; Tyr764 [Reactome]
4. HCLS1: Tyr103 [PhosphoNetworks]; Tyr140 [PhosphoNetworks]
5. MAPK8: Tyr259 [PhosphoNetworks]
6. PPP1R13L: Tyr109 [PhosphoNetworks]